Pathway: Biotin metabolism - Diospyros lotus (date-plum)
KEGG pathway dlt00780
Organism: Diospyros lotus (date-plum) (Eukaryotes > Plants > Eudicots > Ebony family)
Projected from a reference pathway through KEGG orthologs, so not all of it need apply to this organism.
Only part of this genome's gene assignments is listed here.
Class: Metabolism > Metabolism of cofactors and vitamins

## Biotin biosynthesis, pimeloyl-ACP/CoA => biotin (module M00123, complete in this genome)
Step 1: Pimeloyl-[acyl-carrier protein] => 8-Amino-7-oxononanoate. Pimeloyl-[acyl-carrier protein] + L-Alanine <=> 8-Amino-7-oxononanoate + Acyl-carrier protein + CO2 (R10124, EC 2.3.1.47). Catalysed by 8-amino-7-oxononanoate synthase: 127789422.
Step 2: New starting compound: Pimeloyl-CoA => 8-Amino-7-oxononanoate. Pimeloyl-CoA + L-Alanine <=> 8-Amino-7-oxononanoate + CoA + CO2 (R03210, EC 2.3.1.47). Catalysed by 8-amino-7-oxononanoate synthase: 127789422.
Step 3: 8-Amino-7-oxononanoate => 7,8-Diaminononanoate. S-Adenosyl-L-methionine + 8-Amino-7-oxononanoate <=> S-Adenosyl-4-methylthio-2-oxobutanoate + 7,8-Diaminononanoate (R03231, EC 2.6.1.62). Catalysed by bifunctional dethiobiotin synthetase / spermidine---8-amino-7-oxononanoate transaminase: 127806894.
Step 4: 7,8-Diaminononanoate => Dethiobiotin. ATP + 7,8-Diaminononanoate + CO2 <=> ADP + Orthophosphate + Dethiobiotin (R03182, EC 6.3.3.3). Catalysed by bifunctional dethiobiotin synthetase / spermidine---8-amino-7-oxononanoate transaminase: 127806894.
Step 5: Dethiobiotin => Biotin. Dethiobiotin + Sulfur donor + 2 S-Adenosyl-L-methionine + 2 e- + 2 H+ <=> Biotin + 2 L-Methionine + 2 5'-Deoxyadenosine (R01078, EC 2.8.1.6). Catalysed by biotin synthase: 127811841.

## Further reactions
- 3-Ketoglutaryl-[acp] methyl ester => 3-Hydroxyglutaryl-[acp] methyl ester. 3-Ketoglutaryl-[acp] methyl ester + NADPH + H+ <=> 3-Hydroxyglutaryl-[acp] methyl ester + NADP+ (R10116, EC 1.1.1.100). Catalysed by 3-oxoacyl-[acyl-carrier protein] reductase: 127789745.
- 3-Ketopimeloyl-[acp] methyl ester => 3-Hydroxypimeloyl-[acp] methyl ester. 3-Ketopimeloyl-[acp] methyl ester + NADPH + H+ <=> 3-Hydroxypimeloyl-[acp] methyl ester + NADP+ (R10120, EC 1.1.1.100). Catalysed by 3-oxoacyl-[acyl-carrier protein] reductase: 127789745.
- 8-Amino-7-(carboxyamino)nonanoate => Dethiobiotin. 8-Amino-7-(carboxyamino)nonanoate + ATP <=> Dethiobiotin + ADP + Orthophosphate (R12934, EC 6.3.3.3). Catalysed by bifunctional dethiobiotin synthetase / spermidine---8-amino-7-oxononanoate transaminase: 127806894.
- 8-Amino-7-oxononanoate => 7,8-Diaminononanoate. Spermidine + 8-Amino-7-oxononanoate <=> N-(3-Aminopropyl)-4-aminobutanal + 7,8-Diaminononanoate (R13517, EC 2.6.1.127). Catalysed by bifunctional dethiobiotin synthetase / spermidine---8-amino-7-oxononanoate transaminase: 127806894.

## Modules complete in this genome
- Biotin biosynthesis, pimeloyl-ACP/CoA => biotin (M00123)
